Pathway: Quorum sensing - Bradyrhizobium septentrionale
KEGG pathway bsep02024
Organism: Bradyrhizobium septentrionale (Prokaryotes > Bacteria > Alphaproteobacteria > Bradyrhizobium)
Projected from a reference pathway through KEGG orthologs, so not all of it need apply to this organism.
Class: Cellular Processes > Cellular community - prokaryotes

Quorum sensing (QS) is a regulatory system that allows bacteria to share information about cell density and adjust gene expression accordingly. All QS bacteria produce and release chemical signal molecules called autoinducers (AIs) that increase in concentration as a function of cell density. The most commonly studied AIs belong to one of the following three categories: acylated homoserine lactones, also referred to as AI-1, used by Gram-negative bacteria; peptide signals, used by Gram-positive bacteria; and AI-2, used by both Gram-negative and Gram-positive bacteria. QS can be divided into at least 4 steps: production of AIs by the bacterial cell; release of AIs, either actively or passively, into the surrounding environment; recognition of AIs by specific receptors; and leading to changes in gene regulation once they exceed a threshold concentration. The processes controlled by QS include virulence, competence, conjugation, antibiotic production, motility, sporulation, and biofilm formation.

Interactions and regulation (reference wiring, genes placed by orthology)
Key: -> activation, -| inhibition, => induced expression, =| repressed expression, --- binding, -+- dissociation, ..> indirect effect, -/- lost interaction, ... state change.
HAP48_0000025 [traI]/HAP48_0001175 [traI] is linked to HAP48_0001180 [traR]/HAP48_0008555 [traR]/HAP48_0049780 [traR] via N-(3-Oxooctanoyl)homoserine lactone
HAP48_0001180 [traR]/HAP48_0008555 [traR]/HAP48_0049780 [traR] => HAP48_0000025 [traI]/HAP48_0001175 [traI]; trbB group (trbB, trbJ, trbL, trbG, trbI, HAP48_0049735 [trbC], HAP48_0049740 [trbD], HAP48_0049745 [trbE], HAP48_0049760 [trbF], HAP48_0049770 [trbH], HAP48_0048700 [trbI])
HAP48_0013710 [crp] group (HAP48_0013710 [crp], HAP48_0025460 [crp], HAP48_0040865 [crp], HAP48_0047470 [crp], HAP48_0047840 [crp]) => HAP48_0017375 [zur]

Genes
hfq (HAP48_0037700): RNA chaperone Hfq [K03666]
HAP48_0034030: 3-deoxy-7-phosphoheptulonate synthase class II [K01626; EC 2.5.1.54]
HAP48_0037225: 3-deoxy-7-phosphoheptulonate synthase [K01626; EC 2.5.1.54]
HAP48_0045830: PhzF family phenazine biosynthesis protein [K06998; EC 5.3.3.17]
HAP48_0003805: response regulator transcription factor [K07667]
HAP48_0037960: response regulator [K07667]
HAP48_0000025: GNAT family N-acetyltransferase [K22955; EC 2.3.1.184]
HAP48_0001175: GNAT family N-acetyltransferase [K22955; EC 2.3.1.184]
HAP48_0001180: LuxR family transcriptional regulator [K19732]
HAP48_0008555: LuxR family transcriptional regulator [K19732]
HAP48_0049780: autoinducer binding domain-containing protein [K19732]
trbB (HAP48_0049730): P-type conjugative transfer ATPase TrbB [K20527; EC 7.4.2.8]
HAP48_0049735: TrbC/VirB2 family protein [K20528]
HAP48_0049740: conjugal transfer protein TrbD [K20529]
HAP48_0049745: conjugal transfer protein TrbE [K20530; EC 7.4.2.8]
trbJ (HAP48_0049750): P-type conjugative transfer protein TrbJ [K20266]
trbL (HAP48_0049755): P-type conjugative transfer protein TrbL [K07344]
HAP48_0049760: conjugal transfer protein TrbF [K20531]
trbG (HAP48_0049765): P-type conjugative transfer protein TrbG [K20532]
HAP48_0049770: conjugal transfer protein TrbH [K20267]
HAP48_0048700: TrbI/VirB10 family protein [K20533]
trbI (HAP48_0049775): IncP-type conjugal transfer protein TrbI [K20533]
HAP48_0047865: ABC transporter substrate-binding protein [K02055]
HAP48_0047860: ABC transporter permease [K02053]
HAP48_0047850: ABC transporter ATP-binding protein [K02052]
HAP48_0002560: ABC transporter substrate-binding protein [K01999]
HAP48_0003140: ABC transporter substrate-binding protein [K01999]
HAP48_0003455: ABC transporter substrate-binding protein [K01999]
HAP48_0003680: ABC transporter substrate-binding protein [K01999]
HAP48_0004070: ABC transporter substrate-binding protein [K01999]
HAP48_0007635: ABC transporter substrate-binding protein [K01999]
HAP48_0007785: branched-chain amino acid ABC transporter substrate-binding protein [K01999]
HAP48_0009415: ABC transporter substrate-binding protein [K01999]
HAP48_0012005: ABC transporter substrate-binding protein [K01999]
HAP48_0012040: ABC transporter substrate-binding protein [K01999]
HAP48_0013085: ABC transporter substrate-binding protein [K01999]
HAP48_0013195: ABC transporter substrate-binding protein [K01999]
HAP48_0013225: ABC transporter substrate-binding protein [K01999]
HAP48_0013485: ABC transporter substrate-binding protein [K01999]
HAP48_0017230: ABC transporter substrate-binding protein [K01999]
HAP48_0017235: ABC transporter substrate-binding protein [K01999]
HAP48_0017355: ABC transporter substrate-binding protein [K01999]
HAP48_0017565: substrate-binding protein [K01999]
HAP48_0017840: ABC transporter substrate-binding protein [K01999]
HAP48_0017870: ABC transporter substrate-binding protein [K01999]
HAP48_0018030: ABC transporter substrate-binding protein [K01999]
HAP48_0018590: ABC transporter substrate-binding protein [K01999]
HAP48_0019045: ABC transporter substrate-binding protein [K01999]
HAP48_0019085: ABC transporter substrate-binding protein [K01999]
HAP48_0019090: ABC transporter substrate-binding protein [K01999]
HAP48_0019095: ABC transporter substrate-binding protein [K01999]
HAP48_0019100: ABC transporter substrate-binding protein [K01999]
HAP48_0021220: ABC transporter substrate-binding protein [K01999]
HAP48_0021300: branched-chain amino acid ABC transporter substrate-binding protein [K01999]
HAP48_0025070: ABC transporter substrate-binding protein [K01999]
HAP48_0025685: ABC transporter substrate-binding protein [K01999]
HAP48_0026560: ABC transporter substrate-binding protein [K01999]
HAP48_0027825: ABC transporter substrate-binding protein [K01999]
HAP48_0027890: ABC transporter substrate-binding protein [K01999]
HAP48_0029470: ABC transporter substrate-binding protein [K01999]
HAP48_0029615: ABC transporter substrate-binding protein [K01999]
HAP48_0029755: ABC transporter substrate-binding protein [K01999]
HAP48_0030300: ABC transporter substrate-binding protein [K01999]
HAP48_0030510: ABC transporter substrate-binding protein [K01999]
HAP48_0030700: amino acid ABC transporter substrate-binding protein [K01999]
HAP48_0030790: ABC transporter substrate-binding protein [K01999]
HAP48_0031355: ABC transporter substrate-binding protein [K01999]
HAP48_0031375: ABC transporter substrate-binding protein [K01999]
HAP48_0032165: ABC transporter substrate-binding protein [K01999]
HAP48_0032455: ABC transporter substrate-binding protein [K01999]
HAP48_0032565: ABC transporter substrate-binding protein [K01999]
HAP48_0032615: ABC transporter substrate-binding protein [K01999]
HAP48_0032635: transporter substrate-binding domain-containing protein [K01999]
HAP48_0032795: ABC transporter substrate-binding protein [K01999]
HAP48_0033620: ABC transporter substrate-binding protein [K01999]
HAP48_0033650: ABC transporter substrate-binding protein [K01999]
HAP48_0034490: ABC transporter substrate-binding protein [K01999]
HAP48_0035740: ABC transporter substrate-binding protein [K01999]
HAP48_0035850: ABC transporter substrate-binding protein [K01999]
HAP48_0036880: ABC transporter substrate-binding protein [K01999]
HAP48_0040255: ABC transporter substrate-binding protein [K01999]
HAP48_0040940: ABC transporter substrate-binding protein [K01999]
HAP48_0044065: ABC transporter substrate-binding protein [K01999]
HAP48_0045345: ABC transporter substrate-binding protein [K01999]
HAP48_0045980: branched-chain amino acid ABC transporter substrate-binding protein [K01999]
HAP48_0046390: ABC transporter substrate-binding protein [K01999]
HAP48_0047345: ABC transporter substrate-binding protein [K01999]
HAP48_0047430: ABC transporter substrate-binding protein [K01999]
HAP48_0047495: ABC transporter substrate-binding protein [K01999]
HAP48_0047895: ABC transporter substrate-binding protein [K01999]
HAP48_0048115: ABC transporter substrate-binding protein [K01999]
HAP48_0048820: ABC transporter substrate-binding protein [K01999]
HAP48_0048885: ABC transporter substrate-binding protein [K01999]
HAP48_0002215: branched-chain amino acid ABC transporter permease [K01997]
HAP48_0002555: branched-chain amino acid ABC transporter permease [K01997]
HAP48_0007645: branched-chain amino acid ABC transporter permease [K01997]
HAP48_0012000: branched-chain amino acid ABC transporter permease [K01997]
HAP48_0013470: branched-chain amino acid ABC transporter permease [K01997]
HAP48_0017560: branched-chain amino acid ABC transporter permease [K01997]
HAP48_0018565: branched-chain amino acid ABC transporter permease [K01997]
HAP48_0019060: branched-chain amino acid ABC transporter permease [K01997]
HAP48_0019115: branched-chain amino acid ABC transporter permease [K01997]
HAP48_0021230: branched-chain amino acid ABC transporter permease [K01997]
HAP48_0021295: branched-chain amino acid ABC transporter permease [K01997]
HAP48_0027900: branched-chain amino acid ABC transporter permease [K01997]
HAP48_0029620: ABC transporter permease [K01997]
HAP48_0029750: branched-chain amino acid ABC transporter permease [K01997]
HAP48_0030315: branched-chain amino acid ABC transporter permease [K01997]
HAP48_0030515: branched-chain amino acid ABC transporter permease [K01997]
HAP48_0030705: branched-chain amino acid ABC transporter permease [K01997]
HAP48_0030795: branched-chain amino acid ABC transporter permease [K01997]
HAP48_0031360: branched-chain amino acid ABC transporter permease [K01997]
HAP48_0032810: branched-chain amino acid ABC transporter permease [K01997]
HAP48_0033610: branched-chain amino acid ABC transporter permease [K01997]
HAP48_0035745: branched-chain amino acid ABC transporter permease [K01997]
HAP48_0040955: branched-chain amino acid ABC transporter permease [K01997]
HAP48_0044275: branched-chain amino acid ABC transporter permease [K01997]
HAP48_0045960: branched-chain amino acid ABC transporter permease LivH [K01997]
HAP48_0047425: branched-chain amino acid ABC transporter permease [K01997]
HAP48_0047485: branched-chain amino acid ABC transporter permease [K01997]
HAP48_0047890: branched-chain amino acid ABC transporter permease [K01997]
HAP48_0048110: branched-chain amino acid ABC transporter permease [K01997]
HAP48_0048815: branched-chain amino acid ABC transporter permease [K01997]
HAP48_0002210: branched-chain amino acid ABC transporter permease [K01998]
HAP48_0002550: ATP-binding cassette domain-containing protein [K01995]
HAP48_0007650: branched-chain amino acid ABC transporter permease [K01998]
HAP48_0011995: branched-chain amino acid ABC transporter permease [K01998]
HAP48_0013465: branched-chain amino acid ABC transporter permease [K01998]
HAP48_0017555: branched-chain amino acid ABC transporter ATP-binding protein/permease [K01995]
HAP48_0018570: branched-chain amino acid ABC transporter permease [K01998]
HAP48_0019055: branched-chain amino acid ABC transporter ATP-binding protein/permease [K01995]
HAP48_0019110: branched-chain amino acid ABC transporter permease [K01998]
HAP48_0021225: branched-chain amino acid ABC transporter permease [K01998]
HAP48_0021290: branched-chain amino acid ABC transporter permease [K01998]
HAP48_0027895: branched-chain amino acid ABC transporter permease [K01998]
HAP48_0029745: branched-chain amino acid ABC transporter permease [K01998]
HAP48_0030320: branched-chain amino acid ABC transporter permease [K01998]
HAP48_0030520: branched-chain amino acid ABC transporter permease [K01998]
HAP48_0030710: branched-chain amino acid ABC transporter permease [K01998]
HAP48_0030800: branched-chain amino acid ABC transporter ATP-binding protein/permease [K01995]
HAP48_0031365: branched-chain amino acid ABC transporter permease [K01998]
HAP48_0032815: branched-chain amino acid ABC transporter permease [K01998]
HAP48_0033605: branched-chain amino acid ABC transporter ATP-binding protein/permease [K01995]
HAP48_0035750: branched-chain amino acid ABC transporter permease [K01998]
HAP48_0040960: branched-chain amino acid ABC transporter permease [K01998]
livM (HAP48_0045965): high-affinity branched-chain amino acid ABC transporter permease LivM [K01998]
HAP48_0047420: branched-chain amino acid ABC transporter permease [K01998]
HAP48_0047490: branched-chain amino acid ABC transporter permease [K01998]
HAP48_0047885: branched-chain amino acid ABC transporter permease [K01998]
HAP48_0048105: branched-chain amino acid ABC transporter permease [K01998]
HAP48_0048810: branched-chain amino acid ABC transporter permease [K01998]
HAP48_0007655: ABC transporter ATP-binding protein [K01995]
HAP48_0011990: ABC transporter ATP-binding protein [K01995]
HAP48_0013480: ATP-binding cassette domain-containing protein [K01995]
HAP48_0018575: ABC transporter ATP-binding protein [K01995]
HAP48_0019125: ABC transporter ATP-binding protein [K01995]
HAP48_0021235: ABC transporter ATP-binding protein [K01995]
HAP48_0021285: ABC transporter ATP-binding protein [K01995]
HAP48_0027910: ABC transporter ATP-binding protein [K01995]
HAP48_0029625: ABC transporter ATP-binding protein [K01995]
HAP48_0029740: ABC transporter ATP-binding protein [K01995]
HAP48_0030305: ABC transporter ATP-binding protein [K01995]
HAP48_0030525: ABC transporter ATP-binding protein [K01995]
HAP48_0032800: ABC transporter ATP-binding protein [K01995]
HAP48_0035730: ABC transporter ATP-binding protein [K01995]
HAP48_0040945: ABC transporter ATP-binding protein [K01995]
HAP48_0044265: ABC transporter ATP-binding protein [K01995]
HAP48_0045970: ABC transporter ATP-binding protein [K01995]
HAP48_0047415: ABC transporter ATP-binding protein [K01995]
HAP48_0047475: ABC transporter ATP-binding protein [K01995]
HAP48_0047880: ABC transporter ATP-binding protein [K01995]
HAP48_0048095: ABC transporter ATP-binding protein [K01995]
HAP48_0048805: ABC transporter ATP-binding protein [K01995]
HAP48_0002220: ABC transporter ATP-binding protein [K01996]
HAP48_0002545: ABC transporter ATP-binding protein [K01996]
HAP48_0011985: ABC transporter ATP-binding protein [K01996]
HAP48_0013475: ATP-binding cassette domain-containing protein [K01996]
HAP48_0017550: ABC transporter ATP-binding protein [K01996]
HAP48_0018580: ABC transporter ATP-binding protein [K01996]
HAP48_0019050: ABC transporter ATP-binding protein [K01996]
HAP48_0019120: ABC transporter ATP-binding protein [K01996]
HAP48_0021215: ABC transporter ATP-binding protein [K01996]
HAP48_0021280: ABC transporter ATP-binding protein [K01996]
HAP48_0027915: ABC transporter ATP-binding protein [K01996]
HAP48_0029630: ABC transporter ATP-binding protein [K01996]
HAP48_0029735: ABC transporter ATP-binding protein [K01996]
HAP48_0030310: ABC transporter ATP-binding protein [K01996]
HAP48_0030530: ABC transporter ATP-binding protein [K01996]
HAP48_0030720: ABC transporter ATP-binding protein [K01996]
HAP48_0030805: ABC transporter ATP-binding protein [K01996]
HAP48_0032805: ABC transporter ATP-binding protein [K01996]
HAP48_0033600: ABC transporter ATP-binding protein [K01996]
HAP48_0035735: ABC transporter ATP-binding protein [K01996]
HAP48_0040950: ABC transporter ATP-binding protein [K01996]
HAP48_0044270: ABC transporter ATP-binding protein [K01996]
HAP48_0045975: ABC transporter ATP-binding protein [K01996]
HAP48_0047410: ABC transporter ATP-binding protein [K01996]
HAP48_0047500: ABC transporter ATP-binding protein [K01996]
HAP48_0047875: ABC transporter ATP-binding protein [K01996]
HAP48_0048090: ABC transporter ATP-binding protein [K01996]
HAP48_0048800: ABC transporter ATP-binding protein [K01996]
HAP48_0018065: N-acyl homoserine lactonase family protein [K13075; EC 3.1.1.81]
HAP48_0041525: N-acyl homoserine lactonase family protein [K13075; EC 3.1.1.81]
HAP48_0013135: AMP-binding protein [K01897; EC 6.2.1.3]
HAP48_0013185: AMP-binding protein [K01897; EC 6.2.1.3]
HAP48_0018585: AMP-dependent synthetase/ligase [K01897; EC 6.2.1.3]
pimA (HAP48_0019140): dicarboxylate--CoA ligase PimA [K01897; EC 6.2.1.3]
HAP48_0020355: long-chain fatty acid--CoA ligase [K01897; EC 6.2.1.3]
HAP48_0021240: AMP-binding protein [K01897; EC 6.2.1.3]
HAP48_0025020: AMP-binding protein [K01897; EC 6.2.1.3]
HAP48_0027905: AMP-binding protein [K01897; EC 6.2.1.3]
HAP48_0030670: AMP-binding protein [K01897; EC 6.2.1.3]
HAP48_0034160: long-chain fatty acid--CoA ligase [K01897; EC 6.2.1.3]
HAP48_0034580: AMP-binding protein [K01897; EC 6.2.1.3]
HAP48_0047480: long-chain fatty acid--CoA ligase [K01897; EC 6.2.1.3]
HAP48_0013710: Crp/Fnr family transcriptional regulator [K10914]
HAP48_0025460: cyclic nucleotide-binding domain-containing protein [K10914]
HAP48_0040865: Crp/Fnr family transcriptional regulator [K10914]
HAP48_0047470: Crp/Fnr family transcriptional regulator [K10914]
HAP48_0047840: Crp/Fnr family transcriptional regulator [K10914]
HAP48_0017375: transcriptional repressor [K09823]
ribD (HAP48_0041370): bifunctional diaminohydroxyphosphoribosylaminopyrimidine deaminase/5-amino-6-(5-phosphoribosylamino)uracil reductase RibD [K11752; EC 3.5.4.26, 1.1.1.193]
HAP48_0036385: DMT family transporter [K09936]
HAP48_0030165: efflux RND transporter periplasmic adaptor subunit [K18306]
HAP48_0030170: multidrug efflux RND transporter permease subunit [K18307]
HAP48_0036760: efflux transporter outer membrane subunit [K18139]
HAP48_0039795: efflux transporter outer membrane subunit [K18139]
HAP48_0000235: peptidase domain-containing ABC transporter [K20344]
HAP48_0000120: HlyD family secretion protein [K20345]
HAP48_0000240: HlyD family secretion protein [K20345]
HAP48_0012105: ABC transporter substrate-binding protein [K02035]
HAP48_0013150: ABC transporter substrate-binding protein [K02035]
HAP48_0018615: ABC transporter substrate-binding protein [K02035]
HAP48_0018620: ABC transporter substrate-binding protein [K02035]
HAP48_0020775: ABC transporter substrate-binding protein [K02035]
HAP48_0025310: peptide ABC transporter substrate-binding protein [K02035]
HAP48_0029380: ABC transporter substrate-binding protein [K02035]
HAP48_0029805: ABC transporter substrate-binding protein [K02035]
HAP48_0030195: ABC transporter substrate-binding protein [K02035]
HAP48_0030240: ABC transporter substrate-binding protein [K02035]
HAP48_0032750: ABC transporter substrate-binding protein [K02035]
HAP48_0033360: ABC transporter substrate-binding protein [K02035]
HAP48_0034395: ABC transporter substrate-binding protein [K02035]
HAP48_0038245: extracellular solute-binding protein [K02035]
HAP48_0045335: ABC transporter substrate-binding protein [K02035]
HAP48_0045520: ABC transporter substrate-binding protein [K02035]
HAP48_0045665: ABC transporter substrate-binding protein [K02035]
HAP48_0047085: ABC transporter substrate-binding protein [K02035]
HAP48_0012100: ABC transporter permease [K02033]
HAP48_0013155: ABC transporter permease [K02033]
HAP48_0018630: ABC transporter permease [K02033]
HAP48_0025235: ABC transporter permease [K02033]
HAP48_0025305: ABC transporter permease [K02033]
HAP48_0029375: ABC transporter permease [K02033]
HAP48_0029810: ABC transporter permease [K02033]
HAP48_0030185: ABC transporter permease [K02033]
HAP48_0030235: ABC transporter permease [K02033]
HAP48_0033355: ABC transporter permease [K02033]
HAP48_0034400: ABC transporter permease [K02033]
HAP48_0045540: ABC transporter permease [K02033]
HAP48_0047090: ABC transporter permease [K02033]
HAP48_0012095: ABC transporter permease [K02034]
HAP48_0013160: ABC transporter permease [K02034]
HAP48_0018635: ABC transporter permease [K02034]
HAP48_0025240: ABC transporter permease [K02034]
HAP48_0025300: ABC transporter permease [K02034]
HAP48_0029370: ABC transporter permease [K02034]
HAP48_0029815: ABC transporter permease [K02034]
HAP48_0030180: ABC transporter permease [K02034]
HAP48_0030230: ABC transporter permease [K02034]
HAP48_0033350: ABC transporter permease [K02034]
HAP48_0034405: ABC transporter permease [K02034]
HAP48_0045545: ABC transporter permease [K02034]
HAP48_0047095: ABC transporter permease [K02034]
HAP48_0012090: ABC transporter ATP-binding protein [K02031]
HAP48_0013165: ABC transporter ATP-binding protein [K02031]
HAP48_0018655: ABC transporter ATP-binding protein [K02031]
HAP48_0025245: ABC transporter ATP-binding protein [K02031]
HAP48_0025295: ABC transporter ATP-binding protein [K02031]
HAP48_0029365: ABC transporter ATP-binding protein [K02031]
HAP48_0029820: ABC transporter ATP-binding protein [K02031]
HAP48_0030205: ABC transporter ATP-binding protein [K02031]
HAP48_0030225: ABC transporter ATP-binding protein [K02031]
HAP48_0033345: ABC transporter ATP-binding protein [K02031]
HAP48_0034410: ABC transporter ATP-binding protein [K02031]
HAP48_0045550: ABC transporter ATP-binding protein [K02031]
HAP48_0047100: ABC transporter ATP-binding protein [K02031]
HAP48_0013170: dipeptide ABC transporter ATP-binding protein [K02032]
HAP48_0018640: ATP-binding cassette domain-containing protein [K02032]
HAP48_0025250: ATP-binding cassette domain-containing protein [K02032]
HAP48_0025290: dipeptide ABC transporter ATP-binding protein [K02032]
HAP48_0029825: ATP-binding cassette domain-containing protein [K02032]
HAP48_0030200: dipeptide ABC transporter ATP-binding protein [K02032]
HAP48_0030220: ATP-binding cassette domain-containing protein [K02032]
HAP48_0047105: ATP-binding cassette domain-containing protein [K02032]
yidC (HAP48_0012705): membrane protein insertase YidC [K03217]
secE (HAP48_0044035): preprotein translocase subunit SecE [K03073]
secG (HAP48_0040180): preprotein translocase subunit SecG [K03075]
secY (HAP48_0043835): preprotein translocase subunit SecY [K03076]
yajC (HAP48_0039075): preprotein translocase subunit YajC [K03210]
secA (HAP48_0017655): preprotein translocase subunit SecA [K03070; EC 7.4.2.8]
ftsY (HAP48_0014275): signal recognition particle-docking protein FtsY [K03110]
secB (HAP48_0015360): protein-export chaperone SecB [K03071]
ffh (HAP48_0014315): signal recognition particle protein [K03106; EC 3.6.5.4]
HAP48_0042175: alkaline phosphatase family protein [K01114; EC 3.1.4.3]
